# A0A8I6AVP2
Organism: Rattus norvegicus (translated from human by orthology)
Evidence: text mining, prediction, high-throughput screens or automatic expansion of pathway diagrams; not curated as such by hand
Identifier: A0A8I6AVP2

Text-mined or predicted regulation:
Transcription factors without a cited paper, each regulates transcription of A0A8I6AVP2: A6HTZ6, A6JL60, Atf3, Six5 [ENCODE-proximal]; A6IYS9 [HOCOMOCO, ReMap, DoRothEA confidence C]; E2f4 [ARACNe-GTEx, PAZAR, DoRothEA confidence D]; Spi1 [PAZAR, DoRothEA confidence D]